Vitamin B6 metabolism in Corynebacterium mastitidis DSM 44356
Subsystem of AGORA2 Corynebacterium mastitidis DSM 44356, a genome-scale metabolic model of Corynebacterium mastitidis DSM 44356, version 2.01. It holds 7 reactions and 6 genes.

- D-Erythrose 4-phosphate + H2O + NAD+ <=> 4-Phospho-D-erythronate + 2 H+ + NADH in the cytosol. Erythrose 4-phosphate dehydrogenase (EC 1.2.1.72), encoded by gap. MetaNetX MNXR1822.
- Glyceraldehyde 3-phosphate + L-glutamine + D-ribulose 5-phosphate(2-) => L-glutamate + 3 H2O + H+ + phosphate + Pyridoxal 5-phosphate in the cytosol. Pyridoxine biosynthesis glutamine amidotransferase (EC 2.4.2.-), encoded by pdxT or pdxS. MetaNetX MNXR79873.
- L-glutamate + 2-Oxo-3-hydroxy-4-phosphobutanoate <=> 2-Oxoglutarate + O-Phospho-4-hydroxy-L-threonine in the cytosol. O-Phospho-4-hydroxy-L-threonine:2-oxoglutarate aminotransferase (EC 2.6.1.52), encoded by serC. MetaNetX MNXR32039.
- H2O + O-Phospho-4-hydroxy-L-threonine => 4-Hydroxy-L-threonine + phosphate in the cytosol. 4-Hydroxy-L-threonine synthase (EC 4.2.3.1), encoded by thrC. MetaNetX MNXR239.
- ATP + Pyridoxamine => ADP + H+ + Pyridoxamine 5-phosphate in the cytosol. Pyridoxamine Kinase (EC 2.7.1.35), encoded by pdxY. Rhea 25107; KEGG R02493; MetaNetX MNXR103357.
- ATP + Pyridoxal => ADP + H+ + Pyridoxal 5-phosphate in the cytosol. Pyridoxal Kinase (EC 2.7.1.35), encoded by pdxY. Rhea 10227; KEGG R00174; MetaNetX MNXR103361.
- ATP + Pyridoxine => ADP + H+ + Pyridoxine 5-phosphate in the cytosol. Pyridoxine Kinase (EC 2.7.1.35), encoded by pdxY. Rhea 25111; KEGG R01909; MetaNetX MNXR103362.